Organism: Brassica napus
Source: MapMan bin assignment (PLAZA 5.0)

Genes assigned to this bin (8):
A04p01360 A04p33840 A05p05470 A09p53110 C04p06410 C04p31710 C04p71570 C08p35810

MapMan bin: Amino acid metabolism > biosynthesis > aspartate family > aspartate-derived amino acids > lysine > hydroxy-tetrahydrodihydrodipicolinate synthase
Identifier: 4.1.2.2.3.1
Parent bin: Amino acid metabolism > biosynthesis > aspartate family > aspartate-derived amino acids > lysine
